Pantothenate and CoA biosynthesis - Pseudopropionibacterium propionicum
KEGG pathway ppc00770
Organism: Pseudopropionibacterium propionicum (Prokaryotes > Bacteria > Actinomycetota > Arachnia)
The steps and any description are KEGG's general ones. This genome's genes are matched to them by orthology.
Class: Metabolism > Metabolism of cofactors and vitamins

[Coenzyme A biosynthesis, pantothenate => CoA (module M00120, complete in this genome)]
Step 1: Pantothenate => D-4'-Phosphopantothenate. ATP + Pantothenate <=> ADP + D-4'-Phosphopantothenate (R03018, EC 2.7.1.33). Catalysed by type I pantothenate kinase: coaA (HMPREF9154_2176).
Step 2: D-4'-Phosphopantothenate => (R)-4'-Phosphopantothenoyl-L-cysteine. CTP + D-4'-Phosphopantothenate + L-Cysteine <=> CMP + Diphosphate + (R)-4'-Phosphopantothenoyl-L-cysteine (R04231, EC 6.3.2.5). Catalysed by phosphopantothenoylcysteine decarboxylase / phosphopantothenate---cysteine ligase: coaBC (HMPREF9154_2446).
Step 3: (R)-4'-Phosphopantothenoyl-L-cysteine => Pantetheine 4'-phosphate. (R)-4'-Phosphopantothenoyl-L-cysteine <=> Pantetheine 4'-phosphate + CO2 (R03269, EC 4.1.1.36). Catalysed by phosphopantothenoylcysteine decarboxylase / phosphopantothenate---cysteine ligase: coaBC.
Step 4: Pantetheine 4'-phosphate <=> Dephospho-CoA. ATP + Pantetheine 4'-phosphate <=> Diphosphate + Dephospho-CoA (R03035, EC 2.7.7.3). Catalysed by pantetheine-phosphate adenylyltransferase: coaD (HMPREF9154_1290).
Step 5: Dephospho-CoA => CoA. ATP + Dephospho-CoA <=> ADP + CoA (R00130, EC 2.7.1.24). Catalysed by dephospho-CoA kinase: coaE (HMPREF9154_1897).

[Further reactions]
- L-Valine <=> 3-Methyl-2-oxobutanoic acid. L-Valine + 2-Oxoglutarate <=> 3-Methyl-2-oxobutanoic acid + L-Glutamate (R01214, EC 2.6.1.42). Catalysed by branched-chain amino acid aminotransferase: ilvE_1 (HMPREF9154_2147), ilvE_2 (HMPREF9154_3102).
- CoA + Apo-[acyl-carrier protein] => Acyl-carrier protein + Adenosine 3',5'-bisphosphate. CoA + Apo-[acyl-carrier protein] <=> Adenosine 3',5'-bisphosphate + Acyl-carrier protein (R01625, EC 2.7.8.7, 2.7.8.-). Catalysed by holo-[acyl-carrier protein] synthase: acpS (HMPREF9154_2173); 4'-phosphopantetheinyl transferase: HMPREF9154_2838.
- Pyruvate => (S)-2-Acetolactate. (S)-2-Acetolactate + CO2 <=> 2 Pyruvate (R00226, EC 2.2.1.6). Catalysed by acetolactate synthase I/II/III large subunit: ilvB (HMPREF9154_1335), HMPREF9154_1966; acetolactate synthase I/III small subunit: ilvN (HMPREF9154_1336).
- (S)-2-Acetolactate => (R)-2,3-Dihydroxy-3-methylbutanoate. (R)-2,3-Dihydroxy-3-methylbutanoate + NADP+ <=> (S)-2-Acetolactate + NADPH + H+ (R04439, EC 1.1.1.86). Catalysed by ketol-acid reductoisomerase: ilvC (HMPREF9154_1337).
- (R)-2,3-Dihydroxy-3-methylbutanoate => 3-Methyl-2-oxobutanoic acid. (R)-2,3-Dihydroxy-3-methylbutanoate <=> 3-Methyl-2-oxobutanoic acid + H2O (R04441, EC 4.2.1.9). Catalysed by dihydroxy-acid dehydratase: ilvD (HMPREF9154_1953).
- Pantetheine => Pantetheine 4'-phosphate. ATP + Pantetheine <=> ADP + Pantetheine 4'-phosphate (R02971, EC 2.7.1.33). Catalysed by type I pantothenate kinase: coaA.
- N-((R)-Pantothenoyl)-L-cysteine => (R)-4'-Phosphopantothenoyl-L-cysteine. ATP + N-((R)-Pantothenoyl)-L-cysteine <=> ADP + (R)-4'-Phosphopantothenoyl-L-cysteine (R04391, EC 2.7.1.33). Catalysed by type I pantothenate kinase: coaA.

[Modules complete in this genome]
- Valine/isoleucine biosynthesis, pyruvate => valine / 2-oxobutanoate => isoleucine (M00019)
- Coenzyme A biosynthesis, pantothenate => CoA (M00120)
